One subsystem of AGORA2 Klebsiella michiganensis 10 5242, a genome-scale metabolic model of Klebsiella michiganensis 10 5242, version 2.01: 11 reactions and 11 genes.
Reactions are grouped by the subsystem they have in other AGORA2 strains.

- 3-methyl-2-oxobutanoate + H2O + 5,10-Methylenetetrahydrofolate -> 2-Dehydropantoate + 5,6,7,8-Tetrahydrofolate in the cytoplasm. 3-methyl-2-oxobutanoate hydroxymethyltransferase (EC 2.1.2.11), encoded by Klebsiella_michiganensis_10_5242__.RAST.CDS.5325. MetaNetX MNXR3626.
- 2-Dehydropantoate + H+ + NADPH <-> NADP+ + (R)-Pantoate in the cytoplasm. 2 dehydropantoate 2 reductase (EC 1.1.1.169), encoded by Klebsiella_michiganensis_10_5242__.RAST.CDS.4588 or Klebsiella_michiganensis_10_5242__.RAST.CDS.197 or Klebsiella_michiganensis_10_5242__.RAST.CDS.1757. MetaNetX MNXR1788.
- beta-alanine + ATP + (R)-Pantoate -> AMP + H+ + (R)-Pantothenate + Diphosphate in the cytoplasm. pantothenate synthase (EC 6.3.2.1), encoded by Klebsiella_michiganensis_10_5242__.RAST.CDS.5324. MetaNetX MNXR4088.
- ATP + (R)-Pantothenate -> D-4-Phosphopantothenate + ADP + H+ in the cytoplasm. Pantothenate Kinase (EC 2.7.1.33), encoded by Klebsiella_michiganensis_10_5242__.RAST.CDS.4667. Rhea 16376; KEGG R03018; MetaNetX MNXR103050.
- D-4-Phosphopantothenate + ATP + L-cysteine -> N-((R)-4-Phosphopantothenoyl)-L-cysteine + AMP + H+ + Diphosphate in the cytoplasm. Phosphopantothenate-Cysteine Ligase (EC 6.3.2.-, 6.3.2.5), encoded by Klebsiella_michiganensis_10_5242__.RAST.CDS.4253. Rhea 25159; KEGG R04230; MetaNetX MNXR103120.
- N-((R)-4-Phosphopantothenoyl)-L-cysteine + H+ -> CO2 + Pantetheine 4-phosphate in the cytoplasm. Phosphopantothenoylcysteine Decarboxylase (EC 4.1.1.36), encoded by Klebsiella_michiganensis_10_5242__.RAST.CDS.4253 and Klebsiella_michiganensis_10_5242__.RAST.CDS.4253. Rhea 16796; KEGG R03269; MetaNetX MNXR103098.
- ATP + H+ + Pantetheine 4-phosphate -> Dephospho-CoA + Diphosphate in the cytoplasm. Phosphopantetheine Adenylyltransferase (Ec 2.7.7.3), encoded by Klebsiella_michiganensis_10_5242__.RAST.CDS.4248. MetaNetX MNXR4514.
- ATP + Dephospho-CoA -> ADP + CoA + H+ in the cytoplasm. Dephospho Coenzyme A Kinase (EC 2.7.1.24), encoded by Klebsiella_michiganensis_10_5242__.RAST.CDS.5286. Rhea 18248; KEGG R00130; MetaNetX MNXR97762.
- D-4-Phosphopantothenate + CTP + L-cysteine -> N-((R)-4-Phosphopantothenoyl)-L-cysteine + CMP + H+ + Diphosphate in the cytoplasm. (R)-4-Phosphopantothenate:L-Cysteine Ligase Ec:6.3.2.5, encoded by Klebsiella_michiganensis_10_5242__.RAST.CDS.4253. MetaNetX MNXR4400.
- apoprotein + CoA -> acyl carrier protein + H+ + adenosine 3,5-bismonophosphate(4-) in the cytoplasm. acyl-carrier protein synthase (EC 2.7.8.7), encoded by Klebsiella_michiganensis_10_5242__.RAST.CDS.3048. MetaNetX MNXR81542.
- acyl carrier protein + H2O -> apoprotein + H+ + Pantetheine 4-phosphate in the cytoplasm. [acyl-carrier-protein] phosphodiesterase (EC 3.1.4.14), encoded by Klebsiella_michiganensis_10_5242__.RAST.CDS.174. MetaNetX MNXR81549.

Genes: Klebsiella_michiganensis_10_5242__.RAST.CDS.3048, Klebsiella_michiganensis_10_5242__.RAST.CDS.174, Klebsiella_michiganensis_10_5242__.RAST.CDS.5286, Klebsiella_michiganensis_10_5242__.RAST.CDS.4588, Klebsiella_michiganensis_10_5242__.RAST.CDS.197, Klebsiella_michiganensis_10_5242__.RAST.CDS.1757, Klebsiella_michiganensis_10_5242__.RAST.CDS.5325, Klebsiella_michiganensis_10_5242__.RAST.CDS.5324, Klebsiella_michiganensis_10_5242__.RAST.CDS.4667, Klebsiella_michiganensis_10_5242__.RAST.CDS.4253, Klebsiella_michiganensis_10_5242__.RAST.CDS.4248

Subsystem: CoA synthesis